AMP biosynthesis via de novo pathway in Devosia elaeis

Class: Purine metabolism. Proteins placed by automatic annotation (unreviewed entries).

Sub-pathway: AMP from IMP
Step 1 of 2: adenylosuccinate synthase (EC 6.3.4.4). Genes: purA (A3840_18510, A0A178HL50)
  IMP + L-aspartate + GTP = N(6)-(1,2-dicarboxyethyl)-AMP + GDP + phosphate + 2 H(+) [RHEA:15753]
Step 2 of 2: adenylosuccinate lyase (EC 4.3.2.2). Genes: A3840_05010 (A0A178I368)
  (2S)-2-[5-amino-1-(5-phospho-beta-D-ribosyl)imidazole-4-carboxamido]succinate = 5-amino-1-(5-phospho-beta-D-ribosyl)imidazole-4-carboxamide + fumarate [RHEA:23920]
  N(6)-(1,2-dicarboxyethyl)-AMP = fumarate + AMP [RHEA:16853]
